One subsystem of EMBL GEMs Pantoea rwandensis ND04, a genome-scale metabolic model of Pantoea rwandensis ND04: 53 reactions and 40 genes.
The model file names no subsystems; reactions are grouped by the subsystem or pathway that their identifiers have in BiGG, VMH, KEGG or MetaCyc, so a group may be only a fragment of its pathway.

1. Enterobacterial common antigen transferase (flippase, cytoplasm to periplasm)
   Undecaprenyl-diphospho N-acetylglucosamine-N-acetylmannosaminuronate-N-acetamido-4,6-dideoxy-D-galactose [cytosol] => Undecaprenyl-diphospho N-acetylglucosamine-N-acetylmannosaminuronate-N-acetamido-4,6-dideoxy-D-galactose [periplasm]
   Genes: WP_038643806.1

2. Enterobacterial common antigen polymerase (periplasm)
   2 Undecaprenyl-diphospho N-acetylglucosamine-N-acetylmannosaminuronate-N-acetamido-4,6-dideoxy-D-galactose => (enterobacterial common antigen)x2 undecaprenyl-diphosphate + H+ + Undecaprenyl diphosphate  (periplasm)
   Genes: WP_038643804.1 and WP_038643813.1

3. Enterobacterial common antigen polymerase (periplasm)
   (enterobacterial common antigen)x2 undecaprenyl-diphosphate + Undecaprenyl-diphospho N-acetylglucosamine-N-acetylmannosaminuronate-N-acetamido-4,6-dideoxy-D-galactose => (enterobacterial common antigen)x3 undecaprenyl-diphosphate + H+ + Undecaprenyl diphosphate  (periplasm)
   Genes: WP_038643804.1 and WP_038643813.1

4. Enterobacterial common antigen polymerase (periplasm)
   (enterobacterial common antigen)x3 undecaprenyl-diphosphate + Undecaprenyl-diphospho N-acetylglucosamine-N-acetylmannosaminuronate-N-acetamido-4,6-dideoxy-D-galactose => (enterobacterial common antigen)x4 undecaprenyl-diphosphate + H+ + Undecaprenyl diphosphate  (periplasm)
   Genes: WP_038643804.1 and WP_038643813.1

5. Enterobacterial common antigen (x4) O-antigen ligase (periplasm)
   Core oligosaccharide lipid A + (enterobacterial common antigen)x4 undecaprenyl-diphosphate => (enterobacterial common antigen)x4 core oligosaccharide lipid A + H+ + Undecaprenyl diphosphate  (periplasm)

6. Enterobacterial common antigen (x4) core oligosaccharide lipid A transport via ABC system (periplasm to extracellular)
   ATP [cytosol] + H2O [cytosol] + (enterobacterial common antigen)x4 core oligosaccharide lipid A [periplasm] => ADP [cytosol] + H+ [cytosol] + Phosphate [cytosol] + (enterobacterial common antigen)x4 core oligosaccharide lipid A [extracellular space]
   Genes: WP_034826619.1 and WP_034826621.1 and WP_038649352.1 and WP_038649354.1 and WP_038649491.1

7. Lipid A core kinase (periplasm)
   Core oligosaccharide lipid A + Undecaprenyl diphosphate => Core oligosaccharide lipid A diphosphate + Undecaprenyl phosphate  (periplasm)
   Genes: WP_038645821.1

8. Core oligosaccharide lipid A diphosphate transport via ABC system (periplasm to extracellular)
   ATP [cytosol] + H2O [cytosol] + Core oligosaccharide lipid A diphosphate [periplasm] => ADP [cytosol] + H+ [cytosol] + Phosphate [cytosol] + Core oligosaccharide lipid A diphosphate [extracellular space]
   Genes: WP_034826619.1 and WP_034826621.1 and WP_038649352.1 and WP_038649354.1 and WP_038649491.1

9. Undecaprenyl phosphate transport (cytoplasm to periplasm)
   Undecaprenyl phosphate [periplasm] => Undecaprenyl phosphate [cytosol]

10. KDO(2)-lipid IV A transport via ABC system (periplasm to extracellular)
   ATP [cytosol] + H2O [cytosol] + KDO(2)-lipid IV(A) [periplasm] => ADP [cytosol] + H+ [cytosol] + Phosphate [cytosol] + KDO(2)-lipid IV(A) [extracellular space]
   Genes: WP_034826619.1 and WP_034826621.1 and WP_038649352.1 and WP_038649354.1 and WP_038649491.1

11. 3-deoxy -D-manno-octulosonic -acid 8-phosphate synthase, EC 2.5.1.55
   D-Arabinose 5-phosphate + H2O + Phosphoenolpyruvate => 3-Deoxy-D-manno-octulosonate 8-phosphate + Phosphate  (cytosol)
   Genes: WP_038646441.1

12. 3-deoxy-manno-octulosonate-8-phosphatase, EC 3.1.3.45
   H2O + 3-Deoxy-D-manno-octulosonate 8-phosphate => 3-Deoxy-D-manno-2-octulosonate + Phosphate  (cytosol)
   Genes: WP_034826614.1

13. 3-deoxy-manno-octulosonate cytidylyltransferase, EC 2.7.7.38
   CTP + 3-Deoxy-D-manno-2-octulosonate => CMP-3-deoxy-D-manno-octulosonate + Diphosphate  (cytosol)
   Genes: WP_038647807.1

14. 3-deoxy-D-manno-octulosonic acid transferase, EC 2.4.99.12
   CMP-3-deoxy-D-manno-octulosonate + 2,3,2'3'-Tetrakis(beta-hydroxymyristoyl)-D-glucosaminyl-1,6-beta-D-glucosamine 1,4'-bisphosphate => CMP + H+ + KDO-lipid IV(A)  (cytosol)
   Genes: WP_038644046.1

15. 3-deoxy-D-manno-octulosonic acid transferase, EC 2.4.99.13
   CMP-3-deoxy-D-manno-octulosonate + KDO-lipid IV(A) => CMP + H+ + KDO(2)-lipid IV(A)  (cytosol)
   Genes: WP_038644046.1

16. Endotoxin Synthesis (lauroyl transferase), EC 2.3.1.241
   Dodecanoyl-ACP (n-C12:0ACP) + KDO(2)-lipid IV(A) => Acyl carrier protein + KDO(2)-lipid IV(A) with laurate  (cytosol)
   Genes: WP_038647644.1

17. UDP-N-acetylglucosamine acyltransferase, EC 2.3.1.129
   (R)-3-Hydroxytetradecanoyl-[acyl-carrier protein] + UDP-N-acetyl-D-glucosamine <=> Acyl carrier protein + UDP-3-O-(3-hydroxytetradecanoyl)-N-acetylglucosamine  (cytosol)
   Genes: WP_038648910.1 or (WP_007885774.1 and WP_038648910.1)

18. UDP-3-O-acetylglucosamine deacetylase, EC 3.5.1.108
   H2O + UDP-3-O-(3-hydroxytetradecanoyl)-N-acetylglucosamine => Acetate + UDP-3-O-(3-hydroxytetradecanoyl)-D-glucosamine  (cytosol)
   Genes: WP_038649062.1

19. UDP-3-O-(3-hydroxymyristoyl)glucosamine acyltransferase, EC 2.3.1.191
   (R)-3-Hydroxytetradecanoyl-[acyl-carrier protein] + UDP-3-O-(3-hydroxytetradecanoyl)-D-glucosamine => Acyl carrier protein + H+ + UDP-2,3-bis(3-hydroxytetradecanoyl)glucosamine  (cytosol)
   Genes: WP_038648913.1

20. Lipid A disaccaride synthase, EC 2.4.1.182
   2,3-Bis(3-hydroxytetradecanoyl)-beta-D-glucosaminyl 1-phosphate + UDP-2,3-bis(3-hydroxytetradecanoyl)glucosamine => H+ + Lipid A Disaccharide + UDP  (cytosol)
   Genes: WP_038648907.1

21. Tetraacyldisaccharide 4'kinase, EC 2.7.1.130
   ATP + Lipid A Disaccharide => ADP + H+ + 2,3,2'3'-Tetrakis(beta-hydroxymyristoyl)-D-glucosaminyl-1,6-beta-D-glucosamine 1,4'-bisphosphate  (cytosol)
   Genes: WP_038647815.1

22. UDP-sugar hydrolase, EC 3.6.1.54
   H2O + UDP-2,3-bis(3-hydroxytetradecanoyl)glucosamine => 2 H+ + 2,3-Bis(3-hydroxytetradecanoyl)-beta-D-glucosaminyl 1-phosphate + UMP  (cytosol)
   Genes: WP_038648457.1 or WP_038648487.1

23. Endotoxin Synthesis (myristoyl transferase), EC 2.3.1.243
   KDO(2)-lipid IV(A) with laurate + Myristoyl-ACP (n-C14:0ACP) => Acyl carrier protein + KDO(2)-lipid (A)  (cytosol)
   Genes: WP_038646521.1

24. Heptosyltransferase I (LPS core synthesis), EC 2.4
   ADP-L-glycero-D-manno-heptose + KDO(2)-lipid (A) => ADP + H+ + Heptosyl-kdo2-lipidA  (cytosol)
   Genes: WP_038644062.1

25. Heptosyltransferase II (LPS core synthesis), EC 2
   ADP-L-glycero-D-manno-heptose + Heptosyl-kdo2-lipidA => ADP + H+ + Heptosyl-heptosyl-kdo2-lipidA  (cytosol)
   Genes: WP_038644052.1 or WP_038644061.1

26. LPS heptose kinase I (LPS core synthesis)
   ATP + Heptosyl-heptosyl-kdo2-lipidA => ADP + H+ + Phospho-heptosyl-heptosyl-kdo2-lipidA  (cytosol)

27. Heptosyltransferase III (LPS core synthesis)
   ADP-L-glycero-D-manno-heptose + Phospho-heptosyl-heptosyl-kdo2-lipidA => ADP + H+ + Heptosyl-phospho-heptosyl-heptosyl-kdo2-lipidA  (cytosol)
   Genes: WP_038644048.1

28. LPS heptose kinase II (LPS core synthesis)
   ATP + Heptosyl-phospho-heptosyl-heptosyl-kdo2-lipidA => ADP + H+ + Phospho-heptosyl-phospho-heptosyl-heptosyl-kdo2-lipidA  (cytosol)

29. 3-deoxy-D-manno-octulosonic acid transferase III (LPS core biosynthesis)
   CMP-3-deoxy-D-manno-octulosonate + Phospho-heptosyl-phospho-heptosyl-heptosyl-kdo2-lipidA => CMP + H+ + Kdo-phospho-heptosyl-phospho-heptosyl-heptosyl-kdo2-lipidA  (cytosol)
   Genes: WP_038644063.1

30. Rhamnosyltransferase I (LPS core biosynthesis)
   DTDP-L-rhamnose + Kdo-phospho-heptosyl-phospho-heptosyl-heptosyl-kdo2-lipidA => DTDP + H+ + Inner core oligosaccharide lipid A (E coli)  (cytosol)

31. Glucosyltransferase I (LPS core synthesis)
   Inner core oligosaccharide lipid A (E coli) + UDPglucose => Glucosyl-inner core oligosaccharide lipid A + H+ + UDP  (cytosol)
   Genes: WP_038644047.1

32. Galactosyltransferase I (LPS core synthesis)
   Glucosyl-inner core oligosaccharide lipid A + UDPglucose => Galactosyl-glucosyl-inner core oligosaccharide lipid A + H+ + UDP  (cytosol)

33. Glucosyltransferase II (LPS core synthesis)
   Galactosyl-glucosyl-inner core oligosaccharide lipid A + UDPglucose => Glucosyl-galactosyl-glucosyl-inner core oligosaccharide lipid A + H+ + UDP  (cytosol)

34. Glucosyltransferase III (LPS core synthesis)
   Glucosyl-galactosyl-glucosyl-inner core oligosaccharide lipid A + UDPglucose => Glucosyl-glucosyl-galactosyl-glucosyl-inner core oligosaccharide lipid A + H+ + UDP  (cytosol)

35. Heptosyltransferase IV (LPS core synthesis), EC 2.4.1.56
   ADP-L-glycero-D-manno-heptose + Glucosyl-glucosyl-galactosyl-glucosyl-inner core oligosaccharide lipid A => ADP + Core oligosaccharide lipid A + H+  (cytosol)

36. Core oligosaccharide lipid A transport via ABC system (periplasm)
   ATP [cytosol] + Core oligosaccharide lipid A [cytosol] + H2O [cytosol] => ADP [cytosol] + H+ [cytosol] + Phosphate [cytosol] + Core oligosaccharide lipid A [periplasm]
   Genes: WP_038647817.1

37. Core oligosaccharide lipid A transport via ABC system (periplasm to extracellular)
   ATP [cytosol] + H2O [cytosol] + Core oligosaccharide lipid A [periplasm] => ADP [cytosol] + H+ [cytosol] + Phosphate [cytosol] + Core oligosaccharide lipid A [extracellular space]
   Genes: WP_034826619.1 and WP_034826621.1 and WP_038649352.1 and WP_038649354.1 and WP_038649491.1

38. Core oligosaccharide lipid A:hexadecanoate transferase (n-C16:0) (extracellular membrane)
   Core oligosaccharide lipid A + H+ + Hexadecanoate (n-C16:0) => H2O + Hepta-acylated core oligosaccharide lipid A (E. coli)  (extracellular space)
   Genes: WP_081946744.1

39. Lipid A transport via ABC system (periplasm)
   ATP [cytosol] + H2O [cytosol] + KDO(2)-lipid (A) [cytosol] => ADP [cytosol] + H+ [cytosol] + Phosphate [cytosol] + KDO(2)-lipid (A) [periplasm]
   Genes: WP_038647817.1 or WP_038648541.1

40. Lipid A transport via ABC system (periplasm to extracellular)
   ATP [cytosol] + H2O [cytosol] + KDO(2)-lipid (A) [periplasm] => ADP [cytosol] + H+ [cytosol] + Phosphate [cytosol] + KDO(2)-lipid (A) [extracellular space]
   Genes: WP_034826619.1 and WP_034826621.1 and WP_038649352.1 and WP_038649354.1 and WP_038649491.1

41. Lipid A:hexadecanoate transferase (n-C16:0) (extracellular membrane)
   H+ + Hexadecanoate (n-C16:0) + KDO(2)-lipid (A) => H2O + Hepta-acylated KDO(2)-lipid (A)  (extracellular space)
   Genes: WP_081946744.1

42. Phosphoethanolamine transferase (c-C16:1)
   KDO(2)-lipid (A) + Phosphatidylethanolamine (dihexadec-9enoyl, n-C16:1) => 1,2-Diacyl-sn-glycerol (dihexadec-9-enoyl, n-C16:1) + Phosphoethanolamine KDO(2)-lipid (A)  (periplasm)
   Genes: WP_038643851.1

43. Phosphoethanolamine lipid A transport via ABC system (periplasm to extracellular)
   ATP [cytosol] + H2O [cytosol] + Phosphoethanolamine KDO(2)-lipid (A) [periplasm] => ADP [cytosol] + H+ [cytosol] + Phosphate [cytosol] + Phosphoethanolamine KDO(2)-lipid (A) [extracellular space]
   Genes: WP_034826619.1 and WP_034826621.1 and WP_038649352.1 and WP_038649354.1 and WP_038649491.1

44. Phosphoethanolamine transferase (c-C16:1)
   KDO(2)-lipid (A) + Phosphatidylethanolamine (dioctadec-11-enoyl, n-C18:1) => 1,2-Diacyl-sn-glycerol (dioctadec-11-enoyl, n-C18:1) + Phosphoethanolamine KDO(2)-lipid (A)  (periplasm)
   Genes: WP_038643851.1

45. Endotoxin Synthesis (palmitoleoyl ACP)
   Cis-hexadec-9-enoyl-[acyl-carrier protein] (n-C16:1) + KDO(2)-lipid IV(A) => Acyl carrier protein + KDO(2)-lipid IV(A) with palmitoleoyl  (cytosol)
   Genes: WP_038644026.1

46. Endotoxin Synthesis (myristoyl transferase)
   KDO(2)-lipid IV(A) with palmitoleoyl + Myristoyl-ACP (n-C14:0ACP) => Acyl carrier protein + Cold adapted KDO(2)-lipid (A)  (cytosol)
   Genes: WP_038646521.1

47. Lipid (cold) A transport via ABC system (periplasm)
   ATP [cytosol] + H2O [cytosol] + Cold adapted KDO(2)-lipid (A) [cytosol] => ADP [cytosol] + H+ [cytosol] + Phosphate [cytosol] + Cold adapted KDO(2)-lipid (A) [periplasm]
   Genes: WP_038647817.1

48. Cold lipid A transport via ABC system (periplasm to extracellular)
   ATP [cytosol] + H2O [cytosol] + Cold adapted KDO(2)-lipid (A) [periplasm] => ADP [cytosol] + H+ [cytosol] + Phosphate [cytosol] + Cold adapted KDO(2)-lipid (A) [extracellular space]
   Genes: WP_034826619.1 and WP_034826621.1 and WP_038649352.1 and WP_038649354.1 and WP_038649491.1

49. Sedoheptulose 7-phosphate isomerase, EC 5.3.1.28
   Sedoheptulose 7-phosphate => D-Glycero-D-manno-heptose 7-phosphate  (cytosol)
   Genes: WP_034825351.1 or WP_034829211.1 or WP_038645367.1

50. D-glycero-D-manno-heptose 7-phosphate kinase
   ATP + D-Glycero-D-manno-heptose 7-phosphate => ADP + D-Glycero-D-manno-heptose 1,7-bisphosphate + H+  (cytosol)
   Genes: WP_038644667.1

51. D-glycero-D-manno-heptose 1,7-bisphosphate phosphatase
   D-Glycero-D-manno-heptose 1,7-bisphosphate + H2O => D-Glycero-D-manno-heptose 1-phosphate + Phosphate  (cytosol)
   Genes: WP_038648872.1

52. D-glycero-D-manno-hepose 1-phosphate adenyltransferase, EC 2.7.7.70
   ATP + D-Glycero-D-manno-heptose 1-phosphate + H+ => ADP-D-glycero-D-manno-heptose + Diphosphate  (cytosol)
   Genes: WP_038644667.1

53. ADP-D-glycero-D-manno-heptose epimerase, EC 5.1.3.20
   ADP-D-glycero-D-manno-heptose => ADP-L-glycero-D-manno-heptose  (cytosol)
   Genes: WP_038644059.1

Subsystem: Lipopolysaccharide Biosynthesis / Recycling